Arginine and proline metabolism - Campylobacter helveticus
KEGG pathway chv00330
Organism: Campylobacter helveticus (Prokaryotes > Bacteria > Campylobacterota > Campylobacter)
Derived from the reference map by orthology, which does not show that the pathway is active here.
Class: Metabolism > Amino acid metabolism

## Proline degradation, proline => glutamate (module M00970, complete in this genome)
(1) L-Proline => (S)-1-Pyrroline-5-carboxylate. L-Proline + Quinone <=> (S)-1-Pyrroline-5-carboxylate + Hydroquinone (R01253, EC 1.5.5.2). Catalysed by RHH-type transcriptional regulator, proline utilization regulon repressor / proline dehydrogenase / delta 1-pyrroline-5-carboxylate dehydrogenase: putA (CHELV3228_0099).
(2) (S)-1-Pyrroline-5-carboxylate <=> L-Glutamate 5-semialdehyde. L-Glutamate 5-semialdehyde <=> (S)-1-Pyrroline-5-carboxylate + H2O (R03314). Non-enzymatic.
(3) L-Glutamate 5-semialdehyde => L-Glutamate. L-Glutamate 5-semialdehyde + NADP+ + H2O <=> L-Glutamate + NADPH + H+ (R13148, EC 1.2.1.88). Catalysed by RHH-type transcriptional regulator, proline utilization regulon repressor / proline dehydrogenase / delta 1-pyrroline-5-carboxylate dehydrogenase: putA.

## Further reactions
  L-Arginine => Agmatine. L-Arginine <=> Agmatine + CO2 (R00566, EC 4.1.1.19). Catalysed by arginine decarboxylase: speA (CHELV3228_0417).
  (S)-1-Pyrroline-5-carboxylate <=> L-Proline. L-Proline + NADP+ <=> (S)-1-Pyrroline-5-carboxylate + NADPH + H+ (R01251, EC 1.5.1.2). Catalysed by pyrroline-5-carboxylate reductase: proC (CHELV3228_0431).
  (S)-1-Pyrroline-5-carboxylate <=> L-Proline. L-Proline + NAD+ <=> (S)-1-Pyrroline-5-carboxylate + NADH + H+ (R01248, EC 1.5.1.2). Catalysed by pyrroline-5-carboxylate reductase: proC.
  Agmatine => N-Carbamoylputrescine. Agmatine + H2O <=> N-Carbamoylputrescine + Ammonia (R01416, EC 3.5.3.12). Catalysed by agmatine deiminase: aguA (CHELV3228_0861).
  N-Carbamoylputrescine => Putrescine. N-Carbamoylputrescine + H2O <=> Putrescine + CO2 + Ammonia (R01152, EC 3.5.1.53). Catalysed by N-carbamoylputrescine amidase: aguB (CHELV3228_0863).
  Carboxyspermidine => Spermidine. Carboxyspermidine <=> Spermidine + CO2 (R09081, EC 4.1.1.96). Catalysed by carboxynorspermidine decarboxylase: nspC (CHELV3228_0136).
  N1-[(S)-3-amino-3-carboxypropyl]agmatine => N1-(3-Aminopropyl)agmatine. N1-[(S)-3-amino-3-carboxypropyl]agmatine <=> N1-(3-Aminopropyl)agmatine + CO2 (R13284, EC 4.1.1.127). Catalysed by carboxyaminopropylagmatine decarboxylase: nspC.
  L-Glutamate 5-semialdehyde => L-Glutamate. L-Glutamate 5-semialdehyde + NAD+ + H2O <=> L-Glutamate + NADH + H+ (R00245, EC 1.2.1.88). Catalysed by RHH-type transcriptional regulator, proline utilization regulon repressor / proline dehydrogenase / delta 1-pyrroline-5-carboxylate dehydrogenase: putA.
  (S)-1-Pyrroline-5-carboxylate => L-Glutamate. (S)-1-Pyrroline-5-carboxylate + NAD+ + 2 H2O <=> L-Glutamate + NADH + H+ (R00707, EC 1.2.1.88). Catalysed by RHH-type transcriptional regulator, proline utilization regulon repressor / proline dehydrogenase / delta 1-pyrroline-5-carboxylate dehydrogenase: putA.
  L-1-Pyrroline-3-hydroxy-5-carboxylate => Hydroxyproline. Hydroxyproline + NAD+ <=> L-1-Pyrroline-3-hydroxy-5-carboxylate + NADH + H+ (R03291, EC 1.5.1.2). Catalysed by pyrroline-5-carboxylate reductase: proC.
  L-1-Pyrroline-3-hydroxy-5-carboxylate => Hydroxyproline. Hydroxyproline + NADP+ <=> L-1-Pyrroline-3-hydroxy-5-carboxylate + NADPH + H+ (R03293, EC 1.5.1.2). Catalysed by pyrroline-5-carboxylate reductase: proC.
  L-4-Hydroxyglutamate semialdehyde => L-erythro-4-Hydroxyglutamate. L-erythro-4-Hydroxyglutamate + NADH + H+ <=> L-4-Hydroxyglutamate semialdehyde + NAD+ + H2O (R05051, EC 1.2.1.88). Catalysed by RHH-type transcriptional regulator, proline utilization regulon repressor / proline dehydrogenase / delta 1-pyrroline-5-carboxylate dehydrogenase: putA.
  L-erythro-4-Hydroxyglutamate => (4R)-4-Hydroxy-2-oxoglutarate. L-erythro-4-Hydroxyglutamate + 2-Oxoglutarate <=> (4R)-4-Hydroxy-2-oxoglutarate + L-Glutamate (R05052, EC 2.6.1.1). Catalysed by aspartate aminotransferase: aspB (CHELV3228_1250).
  L-erythro-4-Hydroxyglutamate => (4R)-4-Hydroxy-2-oxoglutarate. D-Aspartate + (4R)-4-Hydroxy-2-oxoglutarate <=> Oxaloacetate + L-erythro-4-Hydroxyglutamate (R05053, EC 2.6.1.21). Catalysed by D-alanine transaminase: CHELV3228_1378.
  L-1-Pyrroline-3-hydroxy-5-carboxylate => L-erythro-4-Hydroxyglutamate. L-1-Pyrroline-3-hydroxy-5-carboxylate + NAD+ + 2 H2O <=> L-erythro-4-Hydroxyglutamate + NADH + H+ (R04444, EC 1.2.1.88). Catalysed by RHH-type transcriptional regulator, proline utilization regulon repressor / proline dehydrogenase / delta 1-pyrroline-5-carboxylate dehydrogenase: putA.
  L-1-Pyrroline-3-hydroxy-5-carboxylate => L-erythro-4-Hydroxyglutamate. L-1-Pyrroline-3-hydroxy-5-carboxylate + NADP+ + 2 H2O <=> L-erythro-4-Hydroxyglutamate + NADPH + H+ (R04445, EC 1.2.1.88). Catalysed by RHH-type transcriptional regulator, proline utilization regulon repressor / proline dehydrogenase / delta 1-pyrroline-5-carboxylate dehydrogenase: putA.
  Carboxynorspermidine => Norspermidine. Carboxynorspermidine <=> Norspermidine + CO2 (R09082, EC 4.1.1.96). Catalysed by carboxynorspermidine decarboxylase: nspC.

## Modules complete in this genome
  Proline degradation, proline => glutamate (M00970)
